ANXA7: predicted functional interactions
Reactome functional interaction network. Organism: Homo sapiens.

- ANXA7 has a predicted functional interaction (classifier score) with CTSB (0.91), FGB (0.91), HSPA8 (0.88).